Pathway: Porphyrin metabolism - Natronorubrum daqingense
KEGG pathway hda00860
Organism: Natronorubrum daqingense (Prokaryotes > Archaea > Methanobacteriota > Natronorubrum)
The steps and any description are KEGG's general ones. This genome's genes are matched to them by orthology.
Class: Metabolism > Metabolism of cofactors and vitamins

[Cobalamin biosynthesis, anaerobic, uroporphyrinogen III => sirohydrochlorin => cobyrinate a,c-diamide (module M00924, partly present)]
(1) Uroporphyrinogen III => Precorrin 2. 2 S-Adenosyl-L-methionine + Uroporphyrinogen III <=> 2 S-Adenosyl-L-homocysteine + Precorrin 2 (R03194, EC 2.1.1.107). Catalysed by uroporphyrin-III C-methyltransferase: BB347_13515.
(2) Precorrin 2 => Sirohydrochlorin. Precorrin 2 + NAD+ <=> Sirohydrochlorin + NADH + H+ (R03947, EC 1.3.1.76). Catalysed by precorrin-2 dehydrogenase: BB347_00365.
(3) Sirohydrochlorin => Cobalt-sirohydrochlorin. Sirohydrochlorin + Cobalt ion <=> Cobalt-sirohydrochlorin + 2 H+ (R05807, EC 4.99.1.3). Catalysed by sirohydrochlorin cobaltochelatase: BB347_03105, BB347_03465.
(4) Cobalt-sirohydrochlorin => Cobalt-factor III. Cobalt-sirohydrochlorin + S-Adenosyl-L-methionine <=> Cobalt-factor III + S-Adenosyl-L-homocysteine (R05808, EC 2.1.1.151). Catalysed by precorrin-2/cobalt-factor-2 C20-methyltransferase: BB347_03430.
(5) Cobalt-factor III => Cobalt-precorrin 4. S-Adenosyl-L-methionine + Cobalt-factor III + Reduced acceptor <=> S-Adenosyl-L-homocysteine + Cobalt-precorrin 4 + Acceptor (R11580, EC 2.1.1.272). Catalysed by precorrin-3B C17-methyltransferase / cobalt-factor III methyltransferase: BB347_03445, BB347_03450.
(6) Cobalt-precorrin 4 => Cobalt-precorrin 5A. Cobalt-precorrin 4 + S-Adenosyl-L-methionine <=> Cobalt-precorrin 5A + S-Adenosyl-L-homocysteine (R05810, EC 2.1.1.271). Catalysed by precorrin-4/cobalt-precorrin-4 C11-methyltransferase: BB347_03435.
(7) Cobalt-precorrin 5A => Cobalt-precorrin 5B. Cobalt-precorrin 5A + H2O <=> Cobalt-precorrin 5B + Acetaldehyde (R07772, EC 3.7.1.12). Catalysed by cobalt-precorrin 5A hydrolase: BB347_03440.
(8) Cobalt-precorrin 5B => Cobalt-precorrin 6. Reaction R07773. No gene is listed for this step.
(9) Cobalt-precorrin 6 => Cobalt-dihydro-precorrin 6. Reaction R05812. No gene is listed for this step.
(10) Cobalt-dihydro-precorrin 6 => Cobalt-precorrin 7. Cobalt-dihydro-precorrin 6 + S-Adenosyl-L-methionine <=> Cobalt-precorrin 7 + S-Adenosyl-L-homocysteine + CO2 (R07774, EC 2.1.1.196). Catalysed by cobalt-precorrin-6B (C15)-methyltransferase: BB347_03425.
(11) Cobalt-precorrin 7 => Cobalt-precorrin 8. Cobalt-precorrin 7 + S-Adenosyl-L-methionine <=> Cobalt-precorrin 8 + S-Adenosyl-L-homocysteine (R07775, EC 2.1.1.289). Catalysed by cobalt-precorrin-7 (C5)-methyltransferase: BB347_03400.
(12) Cobalt-precorrin 8 <=> Cobyrinate (R05814, EC 5.4.99.60). Catalysed by precorrin-8X/cobalt-precorrin-8 methylmutase: BB347_03395.
(13) Cobyrinate => Cob(II)yrinate a,c diamide. Cobyrinate + 2 L-Glutamine + 2 ATP + 2 H2O <=> Cob(II)yrinate a,c diamide + 2 L-Glutamate + 2 ADP + 2 Orthophosphate (R05815, EC 6.3.5.11). Catalysed by cobyrinic acid a,c-diamide synthase: BB347_03415.

[Siroheme biosynthesis, glutamyl-tRNA => siroheme (module M00846, partly present)]
(1) L-Glutamyl-tRNA(Glu) => (S)-4-Amino-5-oxopentanoate. L-Glutamyl-tRNA(Glu) + NADPH + H+ <=> (S)-4-Amino-5-oxopentanoate + tRNA(Glu) + NADP+ (R04109, EC 1.2.1.70). Catalysed by glutamyl-tRNA reductase: BB347_00370.
(2) (S)-4-Amino-5-oxopentanoate => 5-Aminolevulinate. 5-Aminolevulinate <=> (S)-4-Amino-5-oxopentanoate (R02272, EC 5.4.3.8). Catalysed by glutamate-1-semialdehyde 2,1-aminomutase: BB347_15185.
(3) 5-Aminolevulinate => Porphobilinogen. 2 5-Aminolevulinate <=> Porphobilinogen + 2 H2O (R00036, EC 4.2.1.24). Catalysed by porphobilinogen synthase: BB347_15200.
(4) Porphobilinogen => Hydroxymethylbilane. 4 Porphobilinogen + H2O <=> Hydroxymethylbilane + 4 Ammonia (R00084, EC 2.5.1.61). Catalysed by hydroxymethylbilane synthase: BB347_13510.
(5) Hydroxymethylbilane => Uroporphyrinogen III. Hydroxymethylbilane <=> Uroporphyrinogen III + H2O (R03165, EC 4.2.1.75). Catalysed by uroporphyrinogen-III synthase: BB347_13520.
(6) Uroporphyrinogen III => Precorrin 2. Reaction R03194 (BB347_13515), as in step 1 of module M00924.
(7) Precorrin 2 => Sirohydrochlorin. Reaction R03947 (BB347_00365), as in step 2 of module M00924.
(8) Sirohydrochlorin => Siroheme. Reaction R02864. No gene is listed for this step.

[Cobalamin biosynthesis, aerobic, uroporphyrinogen III => precorrin 2 => cobyrinate a,c-diamide (module M00925, partly present)]
(1) Uroporphyrinogen III => Precorrin 2. Reaction R03194 (BB347_13515), as in step 1 of module M00924.
(2) Precorrin 2 => Precorrin 3A. S-Adenosyl-L-methionine + Precorrin 2 <=> S-Adenosyl-L-homocysteine + Precorrin 3A + H+ (R03948, EC 2.1.1.130). Catalysed by precorrin-2/cobalt-factor-2 C20-methyltransferase: BB347_03430.
(3) Precorrin 3A => Precorrin 3B. Reaction R05217. No gene is listed for this step.
(4) Precorrin 3B => Precorrin 4. S-Adenosyl-L-methionine + Precorrin 3B <=> S-Adenosyl-L-homocysteine + Precorrin 4 (R05180, EC 2.1.1.131). Catalysed by precorrin-3B C17-methyltransferase / cobalt-factor III methyltransferase: BB347_03445, BB347_03450.
(5) Precorrin 4 => Precorrin 5. S-Adenosyl-L-methionine + Precorrin 4 <=> S-Adenosyl-L-homocysteine + Precorrin 5 (R05181, EC 2.1.1.133). Catalysed by precorrin-4/cobalt-precorrin-4 C11-methyltransferase: BB347_03435.
(6) Precorrin 5 => Precorrin 6X. Reaction R05219. No gene is listed for this step.
(7) Precorrin 6X => Precorrin 6Y. Reaction R05150. No gene is listed for this step.
(8) Precorrin 6Y => Precorrin 8X. Reaction R05149. No gene is listed for this step.
(9) Precorrin 8X <=> Hydrogenobyrinate (R05177, EC 5.4.99.61). Catalysed by precorrin-8X/cobalt-precorrin-8 methylmutase: BB347_03395.
(10) Hydrogenobyrinate => Hydrogenobyrinate a,c diamide. Hydrogenobyrinate + 2 L-Glutamine + 2 ATP + 2 H2O <=> Hydrogenobyrinate a,c diamide + 2 Orthophosphate + 2 L-Glutamate + 2 ADP (R05224, EC 6.3.5.9). Catalysed by cobyrinic acid a,c-diamide synthase: BB347_03415.
(11) Hydrogenobyrinate a,c diamide => Cob(II)yrinate a,c diamide. Hydrogenobyrinate a,c diamide + Cobalt ion + ATP + H2O <=> Cob(II)yrinate a,c diamide + Orthophosphate + ADP + H+ (R05227, EC 6.6.1.2). Catalysed by cobaltochelatase CobN: BB347_03390.

[Cobalamin biosynthesis, cobyrinate a,c-diamide => cobalamin (module M00122, partly present)]
(1) Cob(II)yrinate a,c diamide => Adenosyl cobyrinate a,c diamide. 2 ATP + 2 Cob(II)yrinate a,c diamide + [Reduced NADPH---hemoprotein reductase] <=> 2 Triphosphate + 2 Adenosyl cobyrinate a,c diamide + [Oxidized NADPH---hemoprotein reductase] (R12184, EC 2.5.1.17). Catalysed by cob(I)alamin adenosyltransferase: BB347_06990; cob(I)alamin adenosyltransferase: BB347_16730.
(2) Adenosyl cobyrinate a,c diamide => Adenosyl cobyrinate hexaamide. Adenosyl cobyrinate a,c diamide + 4 L-Glutamine + 4 ATP + 4 H2O <=> Adenosyl cobyrinate hexaamide + 4 L-Glutamate + 4 Orthophosphate + 4 ADP (R05225, EC 6.3.5.10). Catalysed by adenosylcobyric acid synthase: BB347_16760.
(3) Adenosyl cobyrinate hexaamide => Adenosyl cobinamide. ATP + Adenosyl cobyrinate hexaamide + (R)-1-Aminopropan-2-ol <=> ADP + Orthophosphate + Adenosyl cobinamide (R07302, EC 6.3.1.10). Catalysed by adenosylcobinamide-phosphate synthase: BB347_09785.
(4) Adenosyl cobinamide => Adenosyl cobinamide phosphate. Reaction R05221 or R06558. No gene is listed for this step.
Alternative to steps 3-4: Adenosyl cobyrinate hexaamide => Adenosyl cobinamide phosphate. Adenosyl cobyrinate hexaamide + D-1-Aminopropan-2-ol O-phosphate + ATP <=> Adenosyl cobinamide phosphate + ADP + Orthophosphate (R06529, EC 6.3.1.10). Catalysed by adenosylcobinamide-phosphate synthase: BB347_09785.
(5) Adenosyl cobinamide phosphate => Adenosine-GDP-cobinamide. Adenosyl cobinamide phosphate + GTP <=> Adenosine-GDP-cobinamide + Diphosphate (R05222, EC 2.7.7.62). Catalysed by adenosylcobinamide-phosphate guanylyltransferase: BB347_09775.
(6) New starting compound: Dimethylbenzimidazole => N1-(5-Phospho-alpha-D-ribosyl)-5,6-dimethylbenzimidazole. Reaction R04148. No gene is listed for this step.
(7) N1-(5-Phospho-alpha-D-ribosyl)-5,6-dimethylbenzimidazole => alpha-Ribazole. Reaction R04594. No gene is listed for this step.
(8) Adenosine-GDP-cobinamide + alpha-Ribazole => Cobamide coenzyme. Cobamide coenzyme + GMP <=> Adenosine-GDP-cobinamide + alpha-Ribazole (R05223, EC 2.7.8.26). Catalysed by adenosylcobinamide-GDP ribazoletransferase: BB347_09780.

[Heme biosynthesis, archaea, siroheme => heme (module M00847, partly present)]
(1) Siroheme => 12,18-Didecarboxysiroheme. Siroheme <=> 12,18-Didecarboxysiroheme + 2 CO2 (R12000, EC 4.1.1.111). Catalysed by siroheme decarboxylase: BB347_00360, BB347_11010.
(2) 12,18-Didecarboxysiroheme => Fe-coproporphyrin III. Reaction R12001. No gene is listed for this step.
(3) Fe-coproporphyrin III => Heme. Fe-coproporphyrin III + 2 Hydrogen peroxide <=> Heme + 2 CO2 + 4 H2O (R11522, EC 1.3.98.5). Catalysed by hydrogen peroxide-dependent heme synthase: BB347_15860.

[Further reactions]
L-Glutamate => L-Glutamyl-tRNA(Glu). tRNA(Glu) + L-Glutamate + ATP <=> L-Glutamyl-tRNA(Glu) + Diphosphate + AMP (R05578, EC 6.1.1.17). Catalysed by glutamyl-tRNA synthetase: BB347_07660.
Cob(I)yrinate a,c diamide => Adenosyl cobyrinate a,c diamide. Cob(I)yrinate a,c diamide + ATP <=> Adenosyl cobyrinate a,c diamide + Triphosphate (R05220, EC 2.5.1.17). Catalysed by cob(I)alamin adenosyltransferase: BB347_06990; cob(I)alamin adenosyltransferase: BB347_16730.
Protoporphyrin => Magnesium protoporphyrin. ATP + Protoporphyrin + Magnesium cation + H2O <=> ADP + Orthophosphate + Magnesium protoporphyrin + 2 H+ (R03877, EC 6.6.1.1). Catalysed by magnesium chelatase subunit D: BB347_03385.
Fe2+ => Fe3+. Oxygen + 4 Fe2+ + 4 H+ <=> 4 Fe3+ + 2 H2O (R00078, EC 1.16.3.1). Catalysed by bacterioferritin: BB347_09510.
Heme => Heme O. Heme + H2O + trans,trans-Farnesyl diphosphate <=> Heme O + Diphosphate (R07411, EC 2.5.1.141). Catalysed by heme o synthase: BB347_02770.
Heme O => Heme A. Heme O + H2O + 2 Acceptor <=> Heme A + 2 Reduced acceptor (R07412, EC 1.17.99.9). Catalysed by heme a synthase: BB347_05465.
Adenosyl cobinamide => Adenosyl cobyrinate hexaamide. Adenosyl cobyrinate hexaamide + (R)-1-Aminopropan-2-ol <=> Adenosyl cobinamide + H2O (R05226, EC 3.5.1.90). Catalysed by adenosylcobinamide hydrolase: BB347_09760.
Cob(I)alamin => Cobamide coenzyme. ATP + Cob(I)alamin <=> Triphosphate + Cobamide coenzyme (R01492, EC 2.5.1.17). Catalysed by cob(I)alamin adenosyltransferase: BB347_06990; cob(I)alamin adenosyltransferase: BB347_16730.
L-Threonine O-3-phosphate => D-1-Aminopropan-2-ol O-phosphate. L-Threonine O-3-phosphate <=> D-1-Aminopropan-2-ol O-phosphate + CO2 (R06530, EC 4.1.1.81). Catalysed by threonine-phosphate decarboxylase: BB347_09765.
Cobinamide => Adenosyl cobinamide. ATP + Cobinamide <=> Triphosphate + Adenosyl cobinamide (R07268, EC 2.5.1.17). Catalysed by cob(I)alamin adenosyltransferase: BB347_06990; cob(I)alamin adenosyltransferase: BB347_16730.
